FZD2
Organism: Sus scrofa

Ligands in cell-cell communication lists:
- SFRP1: listed by ConnectomeDB2025; inferred from the human pair; PMID 16172602
- WNT1: listed by ConnectomeDB2025; inferred from the human pair; PMID 28733458
- WNT11: listed by ConnectomeDB2025; inferred from the human pair; PMID 29717114
- WNT2: listed by ConnectomeDB2025; inferred from the human pair; PMID 32766155
- WNT3: listed by ConnectomeDB2025; inferred from the human pair; PMID 28733458
- WNT3A: listed by ConnectomeDB2025; inferred from the human pair; PMID 19910923, 25605717, 28733458
- WNT4: listed by ConnectomeDB2025; inferred from the human pair; PMID 25605717, 31216173
- WNT5A: listed by ConnectomeDB2025; inferred from the human pair; PMID 19910923, 25605717, 9389482
- WNT5B: listed by ConnectomeDB2025; inferred from the human pair; PMID 25605717, 27036869
- WNT7B: listed by ConnectomeDB2025; inferred from the human pair; PMID 28733458